Inositol phosphate metabolism in Enterococcus faecalis PC1 1
Subsystem of AGORA2 Enterococcus faecalis PC1 1, a genome-scale metabolic model of Enterococcus faecalis PC1 1, version 2.01. It holds 11 reactions and 13 genes.

1. ATP:1D-Myo-Inositol-1, 3, 4, 6-Tetrakisphosphate 5-Phosphotransferase (HMR_6568), EC 2.7.1.140
   ATP + myo-inositol 1,3,4,6-tetrakisphosphate(8-) → ADP + proton + myo-inositol 1,3,4,5,6-pentakisphosphate(10-)  (cytosol)
   Genes: WP_002402186.1 or CUI_RS09190 or CUI_RS10325

2. Myo-Inositol 1-Phosphatase (MI1PP), EC 3.1.3.25
   Water + 1D-myo-inositol 1-phosphate(2-) → myo-inositol + hydrogenphosphate  (cytosol)
   Genes: CUI_RS12180

3. inositol 2 dehydrogenase (INS2D), EC 1.1.1.18
   myo-inositol + Nicotinamide adenine dinucleotide → 2-Inosose + proton + Nicotinamide adenine dinucleotide - reduced  (cytosol)
   Genes: CUI_RS15145 or (WP_002372119.1 or WP_002356824.1)

4. 2-Inosose dehydratase (2INSD), EC 4.2.1.44
   2-Inosose → D-2,3-Diketo 4-deoxy-epi-inositol + Water  (cytosol)
   Genes: CUI_RS15150

5. D-2,3-Diketo 4-deoxy-epi-inositol dehydratase (DKDID), EC 3.7.1
   D-2,3-Diketo 4-deoxy-epi-inositol + Water → 2-deoxy-5-keto-D-gluconic acid + proton  (cytosol)
   Genes: CUI_RS15125

6. 5-deoxy-glucuronate isomerase (EC 5.3.1.-) (5DGCLURI), EC 5.3.1.30
   5-Deoxy glucuronic acid ⇌ 2-deoxy-5-keto-D-gluconic acid  (cytosol)
   Genes: WP_002372122.1 or CUI_RS15130

7. 2-Deoxy-5-Keto-D-gluconate kinase (D5KGK), EC 2.7.1.92
   ATP + 2-deoxy-5-keto-D-gluconic acid → ADP + 6-phosphonato-5-dehydro-2-deoxy-D-gluconate(3-) + proton  (cytosol)
   Genes: CUI_RS15120 and (WP_002372122.1 or CUI_RS15130)

8. D-2,3-Dikety 4-deoxy-epi-inisitol dehydratase (DKDID2), EC 3.7.1.22
   D-2,3-Diketo 4-deoxy-epi-inositol + Water → 5-Deoxy glucuronic acid + proton  (cytosol)
   Genes: CUI_RS15125

9. Myo-Inositol 3-Phosphatase (MI3PP), EC 3.1.3.25
   Water + 1D-myo-inositol 3-phosphate(2-) → myo-inositol + hydrogenphosphate  (cytosol)
   Genes: CUI_RS12180

10. Myo-Inositol 4-Phosphatase (MI4PP), EC 3.1.3.25
   Water + 1D-myo-inositol 4-phosphate(2-) → myo-inositol + hydrogenphosphate  (cytosol)
   Genes: CUI_RS12180

11. ATP:1-phosphatidyl-1D-myo-inositol-4-phosphate 5-phosphotransferase (PMIPPT)
   ATP + 1-phosphatidyl-1D-myo-inositol 4-phosphate(3-) ⇌ ADP + proton + phosphatidylinositol 4,5-bisphosphate  (cytosol)
   Genes: WP_002360319.1